Protein neddylation in Toxoplasma gondii

Class: Protein modification. Proteins placed by automatic annotation (unreviewed entries).

Other members. Genes: TGRH88_012570 (A0A7J6KA26)
